One subsystem of AGORA2 Lactobacillus suebicus DSM 5007 KCTC 3549, a genome-scale metabolic model of Lactobacillus suebicus DSM 5007 KCTC 3549, version 2.01: 11 reactions and 13 genes.
Reactions are grouped by the subsystem they have in other AGORA2 strains.

reaction | equation | compartment | EC | gene rule | PMID
adenylsuccinate lyase | N6-(1,2-Dicarboxyethyl)-AMP ⇌ AMP + Fumarate | cytoplasm | 4.3.2.2 | GSK_RS00175 | -
adenylosuccinate lyase | (S)-2-[5-Amino-1-(5-phospho-D-ribosyl)imidazole-4-carboxamido]succinate ⇌ 5-Amino-1-(5-Phospho-D-ribosyl)imidazole-4-carboxamide + Fumarate | cytoplasm | 4.3.2.2 | GSK_RS00175 | -
Phosphoribosylaminoimidazolecarboxamide Formyltransferase | 10-Formyltetrahydrofolate + 5-Amino-1-(5-Phospho-D-ribosyl)imidazole-4-carboxamide ⇌ 5-Formamido-1-(5-phospho-D-ribosyl)imidazole-4-carboxamide + 5,6,7,8-Tetrahydrofolate | cytoplasm | 2.1.2.3 | GSK_RS02850 and GSK_RS02850 | -
IMP Cyclohydrolase | H2O + IMP ⇌ 5-Formamido-1-(5-phospho-D-ribosyl)imidazole-4-carboxamide | cytoplasm | 2.1.2.3, 3.5.4.10 | GSK_RS02850 and GSK_RS02850 | -
Glutamine Phosphoribosyldiphosphate Amidotransferase | L-glutamine + H2O + 5-Phospho-alpha-D-ribose 1-diphosphate → L-glutamate + Diphosphate + 5-Phospho-beta-D-ribosylamine | cytoplasm | 2.4.2.14 | GSK_RS02835 | -
phosphoribosylglycinamide synthetase | ATP + Glycine + 5-Phospho-beta-D-ribosylamine → ADP + N1-(5-Phospho-D-ribosyl)glycinamide + H+ + phosphate | cytoplasm | 6.3.4.13 | GSK_RS02855 | -
phosphoribosylglycinamide formyltransferase, irreversible | 10-Formyltetrahydrofolate + N1-(5-Phospho-D-ribosyl)glycinamide → N2-Formyl-N1-(5-phospho-D-ribosyl)glycinamide + H+ + 5,6,7,8-Tetrahydrofolate | cytoplasm | 2.1.2.2 | GSK_RS02845 | -
Phosphoribosylformylglycinamidine Synthase | ATP + N2-Formyl-N1-(5-phospho-D-ribosyl)glycinamide + L-glutamine + H2O → ADP + 2-(Formamido)-N1-(5-phospho-D-ribosyl)acetamidine + L-glutamate + H+ + phosphate | cytoplasm | 6.3.5.3 | GSK_RS02830 and GSK_RS02825 and GSK_RS02820 | -
phosphoribosylaminoimidazole synthase | ATP + 2-(Formamido)-N1-(5-phospho-D-ribosyl)acetamidine → ADP + 5-amino-1-(5-phospho-D-ribosyl)imidazole + 2 H+ + phosphate | cytoplasm | 6.3.3.1 | GSK_RS02840 | -
Phosphoribosylaminoimidazole carboxylase | 5-amino-1-(5-phospho-D-ribosyl)imidazole + ATP + Bicarbonate → 5-amino-1-(5-phospho-D-ribosyl)imidazole-4-carboxylate + ADP + H+ + phosphate | cytoplasm | 4.1.1.21 | GSK_RS02805 and (GSK_RS02810 or GSK_RS04015) | -
phosphoribosylaminoimidazolesuccinocarboxamide synthase | 5-amino-1-(5-phospho-D-ribosyl)imidazole-4-carboxylate + L-aspartate + ATP → (S)-2-[5-Amino-1-(5-phospho-D-ribosyl)imidazole-4-carboxamido]succinate + ADP + H+ + phosphate | cytoplasm | 6.3.2.6 | GSK_RS02815 | -

Subsystem: Purine synthesis